Pathway: Pentose and glucuronate interconversions - Shewanella zhangzhouensis
KEGG pathway szh00040
Organism: Shewanella zhangzhouensis (Prokaryotes > Bacteria > other Gammaproteobacteria > Shewanella)
The steps and any description are KEGG's general ones. This genome's genes are matched to them by orthology.
Class: Metabolism > Carbohydrate metabolism

Reactions:
- UDP-glucose <=> UDP-glucuronate. UDP-glucose + H2O + 2 NAD+ <=> UDP-glucuronate + 2 NADH + 2 H+ (R00286, EC 1.1.1.22). Catalysed by UDPglucose 6-dehydrogenase: K0H63_12505.
- D-Glucose 1-phosphate => UDP-glucose. UTP + D-Glucose 1-phosphate <=> Diphosphate + UDP-glucose (R00289, EC 2.7.7.9). Catalysed by UTP--glucose-1-phosphate uridylyltransferase: galU (K0H63_12440), galU (K0H63_12540).
- 2,5-Dioxopentanoate => 2-Oxoglutarate. 2,5-Dioxopentanoate + NADP+ + H2O <=> 2-Oxoglutarate + NADPH + H+ (R00264, EC 1.2.1.26). Catalysed by 2,5-dioxopentanoate dehydrogenase: K0H63_08160.
- D-Ribulose 5-phosphate <=> D-Xylulose 5-phosphate (R01529, EC 5.1.3.1). Catalysed by ribulose-phosphate 3-epimerase: rpe (K0H63_18405).
